Organism: Solanum tuberosum. Proteins placed by automatic annotation (unreviewed entries).

Sub-pathway: sn-glycerol 3-phosphate from glycerol
Step 1 of 1: glycerol kinase (EC 2.7.1.30). Genes: LOC102583803 (M1B409)
  glycerol + ATP = sn-glycerol 3-phosphate + ADP + H(+) [RHEA:21644]

Pathway: glycerol degradation via glycerol kinase pathway (polyol metabolism) in Solanum tuberosum.
